Organism: Nakamurella alba. Proteins placed by automatic annotation (unreviewed entries).

Sub-pathway: D-xylulose 5-phosphate from L-arabinose (bacterial route)
Step 1 of 3: L-arabinose isomerase (EC 5.3.1.4). Genes: araA (GIS00_08575, A0A7K1FIP4)
  beta-L-arabinopyranose = L-ribulose [RHEA:14821]
Step 2 of 3: ribulokinase (EC 2.7.1.16). Genes: araB (GIS00_20365, A0A7K1FQ72)
  D-ribulose + ATP = D-ribulose 5-phosphate + ADP + H(+) [RHEA:17601]
  L-ribulose + ATP = L-ribulose 5-phosphate + ADP + H(+) [RHEA:22072]
Step 2 of 3: ribulokinase (EC 2.7.1.16). Genes: araB (GIS00_08585, A0A7K1FKS5)
  L-ribulose + ATP = L-ribulose 5-phosphate + ADP + H(+) [RHEA:22072]
  D-ribulose + ATP = D-ribulose 5-phosphate + ADP + H(+) [RHEA:17601]

Pathway: L-arabinose degradation via L-ribulose (carbohydrate degradation) in Nakamurella alba.
